Cell cycle organisation > mitosis and meiosis > chromosome segregation > centromere assembly and maintenance > chromosome passenger complex (CPC) > kinase component beta-AURORA
Daucus carota, MapMan bin assignment (PLAZA 5.0)

Identifier: 13.3.2.2.1.1
Parent bin: Cell cycle organisation > mitosis and meiosis > chromosome segregation > centromere assembly and maintenance > chromosome passenger complex (CPC)

Genes assigned to this bin (1):
- DCAR_006879
